7-cyano-7-deazaguanine biosynthesis in Streptomyces mangrovisoli

Class: Purine metabolism. Proteins placed by automatic annotation (unreviewed entries).

Member: 6-carboxytetrahydropterin synthase (EC 4.1.2.50). Genes: WN71_037155 (A0A1J4NL35), WN71_027100 (A0A1J4NUF2)
  7,8-dihydroneopterin 3'-triphosphate + H2O = 6-carboxy-5,6,7,8-tetrahydropterin + triphosphate + acetaldehyde + 2 H(+) [RHEA:27966]
Member: 7-carboxy-7-deazaguanine synthase (EC 4.3.99.3). Genes: queE (WN71_037150, A0A1J4NKG4)
  6-carboxy-5,6,7,8-tetrahydropterin + H(+) = 7-carboxy-7-carbaguanine + NH4(+) [RHEA:27974]
Member: 7-cyano-7-deazaguanine synthase (EC 6.3.4.20). Genes: queC (WN71_037145, A0A1J4NKU5)
  7-carboxy-7-carbaguanine + NH4(+) + 2 ATP = 7-cyano-7-carbaguanine + 2 AMP + 2 diphosphate + 2 H(+) [RHEA:27982]
